Glycolysis in Peterkaempfera bronchialis DSM 106435

Genome GCF_003258605.2 (Actinomycetota); 11 of 18 orthologous groups present.

- Pgi, Glucose-6-phosphate isomerase (COG0166; EC 5.3.1.9): C7M71_RS23480 (WP_111490285.1, 552 aa)
- PfkA, 6-phosphofructokinase, ATP- or PPi-dependent (COG0205; EC 2.7.1.11;EC 2.7.1.90): C7M71_RS01845 (WP_111491856.1, 341 aa), C7M71_RS06385 (WP_111491285.1, 341 aa)
- RbsK, 6-phosphofructokinase, ribokinase family (COG0524; EC 2.7.1.11): C7M71_RS04870 (WP_111493180.1, 301 aa), C7M71_RS06580 (WP_162824154.1, 325 aa), C7M71_RS07945 (WP_111492466.1, 305 aa), C7M71_RS18280 (WP_111490318.1, 272 aa), C7M71_RS23070 (WP_111493697.1, 309 aa), C7M71_RS29660 (WP_229759002.1, 369 aa)
- Fba, Fructose bisphosphate aldolase, class II (COG0191; EC 4.1.2.13): C7M71_RS14325 (WP_111494928.1, 340 aa), C7M71_RS17400 (WP_111492190.1, 287 aa)
- FbaB, Fructose bisphosphate aldolase, class IA (COG1830; EC 4.1.2.13): C7M71_RS01020 (WP_111491317.1, 296 aa), C7M71_RS07300 (WP_111489744.1, 277 aa)
- TpiA, Triosephosphate isomerase (COG0149; EC 5.3.1.1): C7M71_RS23460 (WP_111490282.1, 263 aa)
- GapA, Glyceraldehyde-3-phosphate dehydrogenase (COG0057; EC 1.2.1.12): C7M71_RS00330 (WP_111488954.1, 332 aa), C7M71_RS23450 (WP_111490280.1, 334 aa)
- Pgk, 3-phosphoglycerate kinase (COG0126; EC 2.7.2.3): C7M71_RS23455 (WP_111490281.1, 401 aa)
- GpmA, Phosphoglycerate mutase, BPG-dependent (COG0588; EC 5.4.2.11): C7M71_RS13270 (WP_111489259.1, 252 aa)
- Eno, Enolase (COG0148; EC 4.2.1.11): C7M71_RS19020 (WP_111492246.1, 428 aa), C7M71_RS26895 (WP_229758937.1, 407 aa), C7M71_RS30160 (WP_111488874.1, 427 aa)
- PykF, Pyruvate kinase (COG0469; EC 2.7.1.40): C7M71_RS05785 (WP_111492602.1, 480 aa), C7M71_RS20960 (WP_111493757.1, 476 aa)
Not found in this genome: Glk (COG0837), Hxk (COG5026), OxdD (COG2140), Pfk2 (COG4809), Fba1 (COG3588), GpmI (COG0696), ApgM (COG3635)
